# Progressive Familial Intrahepatic Cholestasis 6

Organism: Mus musculus
Source: Rat Genome Database disease ontology annotations
Evidence codes: ISO sequence orthology

An autosomal recessive disorder characterized by elevated liver transaminases, cholestasis, and congenital diarrhea. Caused by homozygous mutation in the SLC51A gene on chromosome 3q29. (OMIM)

Genes annotated directly (1):
- Slc51a (solute carrier family 51, alpha subunit): ISO from OMIM; ISO from ClinVar PMID:25741868

Identifier: DOID:9002471
Synonyms: PFIC6; SLC51A-RELATED DISORDER
Parent terms: is a progressive familial intrahepatic cholestasis
